MapMan bin: Cellular respiration > oxidative phosphorylation > NADH dehydrogenase complex > non-core components > alpha subcomplex > NDUFA9 component
Species: Galdieria sulphuraria
Database: MapMan bin assignment (Mercator4 X4, Ensembl Plants 39)
Identifier: 2.4.1.4.1.5
Parent bin: Cellular respiration > oxidative phosphorylation > NADH dehydrogenase complex > non-core components > alpha subcomplex

Genes assigned to this bin (2):
- Gasu_21350 (NADH dehydrogenase)
- Gasu_26410 (NADH dehydrogenase (ubiquinone) 1 alpha subcomplex 9)
